Methane metabolism - Paenibacillus donghaensis
KEGG pathway pdh00680
Organism: Paenibacillus donghaensis (Prokaryotes > Bacteria > Bacilli > Paenibacillus)
Genes are placed on KEGG's reference pathway by orthology. The organism may not use every step.
Class: Metabolism > Energy metabolism

Methane is metabolized principally by methanotrophs and methanogens in the global carbon cycle. Methanotrophs consume methane as the only source of carbon, while methanogens produce methane as a metabolic byproduct. Methylotrophs, which are microorganisms that can obtain energy for growth by oxidizing one-carbon compounds, such as methanol and methane, are situated between methanotrophs and methanogens. Methanogens can obtain energy for growth by converting a limited number of substrates to methane under anaerobic conditions. Three types of methanogenic pathways are known: CO2 to methane, methanol to methane, and acetate to methane. Methanogens use 2-mercaptoethanesulfonate (CoM; coenzyme M) as the terminal methyl carrier in methanogenesis and have four enzymes for CoM biosynthesis. Coenzyme B-Coenzyme M heterodisulfide reductase (Hdr), requiring for the final reaction steps of methanogenic pathway, is divided into two types: cytoplasmic HdrABC in most methanogens and membrane-bound HdrED in Methanosarcina species. In methanotrophs and methyltrophs methane is oxidized to form formaldehyde, which is at the diverging point for further oxidation to CO2 for energy source and assimilation for biosynthesis. There are three pathways that convert formaldehyde to C2 or C3 compounds: serine pathway, ribulose monophosphate pathway, and xylulose monophosphate pathway. The first two pathways are found in prokaryotes and the third is found in yeast. As a special case of methylotrophs, various amines can be used as carbon sources in trimethylamine metabolism.

Formaldehyde assimilation, ribulose monophosphate pathway (module M00345, complete in this genome)
1. D-Ribulose 5-phosphate + Formaldehyde <=> D-arabino-Hex-3-ulose 6-phosphate (R05338, EC 4.1.2.43). Catalysed by 3-hexulose-6-phosphate synthase: hxlA (B9T62_30300).
2. D-arabino-Hex-3-ulose 6-phosphate <=> D-Fructose 6-phosphate (R05339, EC 5.3.1.27). Catalysed by 6-phospho-3-hexuloisomerase: hxlB (B9T62_30295).
3. D-Fructose 6-phosphate => D-Fructose 1,6-bisphosphate. ATP + D-Fructose 6-phosphate <=> ADP + D-Fructose 1,6-bisphosphate (R00756, EC 2.7.1.11). Catalysed by 6-phosphofructokinase 1: pfkA (B9T62_07485).
4. D-Fructose 1,6-bisphosphate <=> D-Glyceraldehyde 3-phosphate. D-Fructose 1,6-bisphosphate <=> Glycerone phosphate + D-Glyceraldehyde 3-phosphate (R01068, EC 4.1.2.13). Catalysed by fructose-bisphosphate aldolase, class I: B9T62_05750; fructose-bisphosphate aldolase, class II: fba (B9T62_32685).

Serine biosynthesis, glycerate-3P => serine (module M00020, complete in this genome)
1. 3-Phospho-D-glycerate => 3-Phosphonooxypyruvate. 3-Phospho-D-glycerate + NAD+ <=> 3-Phosphonooxypyruvate + NADH + H+ (R01513, EC 1.1.1.95). Catalysed by D-3-phosphoglycerate dehydrogenase / 2-oxoglutarate reductase: B9T62_20355.
2. 3-Phosphonooxypyruvate => O-Phospho-L-serine. O-Phospho-L-serine + 2-Oxoglutarate <=> 3-Phosphonooxypyruvate + L-Glutamate (R04173, EC 2.6.1.52). Catalysed by phosphoserine aminotransferase: B9T62_04230.
3. O-Phospho-L-serine => L-Serine. O-Phospho-L-serine + H2O <=> L-Serine + Orthophosphate (R00582, EC 3.1.3.3). Catalysed by phosphoserine phosphatase: B9T62_14635.

Further reactions
Glycine => L-Serine. 5,10-Methylenetetrahydrofolate + Glycine + H2O <=> Tetrahydrofolate + L-Serine (R00945, EC 2.1.2.1). Catalysed by glycine hydroxymethyltransferase: B9T62_29570.
2-Phospho-D-glycerate <=> Phosphoenolpyruvate. 2-Phospho-D-glycerate <=> Phosphoenolpyruvate + H2O (R00658, EC 4.2.1.11). Catalysed by enolase 1/2/3: B9T62_33030.
Phosphoenolpyruvate => Oxaloacetate. Orthophosphate + Oxaloacetate <=> H2O + Phosphoenolpyruvate + CO2 (R00345, EC 4.1.1.31). Catalysed by phosphoenolpyruvate carboxylase: B9T62_28185.
Oxaloacetate => (S)-Malate. (S)-Malate + NAD+ <=> Oxaloacetate + NADH + H+ (R00342, EC 1.1.1.37). Catalysed by malate dehydrogenase: B9T62_05545.
Acetate <=> Acetyl phosphate. ATP + Acetate <=> ADP + Acetyl phosphate (R00315, EC 2.7.2.1). Catalysed by acetate kinase: B9T62_20490, B9T62_19965.
Acetate <=> Acetyl-CoA. ATP + Acetate + CoA <=> AMP + Diphosphate + Acetyl-CoA (R00235, EC 6.2.1.1). Catalysed by acetyl-CoA synthetase: B9T62_37110.
L-Tyrosine => Tyramine. L-Tyrosine <=> Tyramine + CO2 (R00736, EC 4.1.1.25). Catalysed by tyrosine decarboxylase / aspartate 1-decarboxylase: B9T62_36425.
(2R)-3-Sulfolactate => 3-Sulfopyruvate. (2R)-3-Sulfolactate + NAD+ <=> 3-Sulfopyruvate + NADH + H+ (R07136, EC 1.1.1.37). Catalysed by malate dehydrogenase: B9T62_05545.
D-Fructose 1,6-bisphosphate => D-Fructose 6-phosphate. D-Fructose 1,6-bisphosphate + H2O <=> D-Fructose 6-phosphate + Orthophosphate (R00762, EC 3.1.3.11). Catalysed by fructose-1,6-bisphosphatase II: glpX (B9T62_00080).
L-Serine => 5,10-Methylenetetrahydromethanopterin. L-Serine + 5,6,7,8-Tetrahydromethanopterin <=> 5,10-Methylenetetrahydromethanopterin + Glycine + H2O (R09099, EC 2.1.2.1). Catalysed by glycine hydroxymethyltransferase: B9T62_29570.
2-Phospho-D-glycerate <=> 3-Phospho-D-glycerate (R01518, EC 5.4.2.11, 5.4.2.12). Catalysed by 2,3-bisphosphoglycerate-dependent phosphoglycerate mutase: gpmA (B9T62_25945), B9T62_08450, B9T62_00355; 2,3-bisphosphoglycerate-independent phosphoglycerate mutase: B9T62_33025; 2,3-bisphosphoglycerate-dependent phosphoglycerate mutase: B9T62_00200.
Acetyl-CoA => Pyruvate. 2 Reduced ferredoxin + Acetyl-CoA + CO2 + 2 H+ <=> 2 Oxidized ferredoxin + Pyruvate + CoA (R01196, EC 1.2.7.1). Catalysed by pyruvate ferredoxin oxidoreductase alpha subunit: B9T62_15945; pyruvate ferredoxin oxidoreductase gamma subunit: B9T62_15950.

Compounds on the reference map, across all species
CO2; Pyruvate; Acetyl-CoA; Acetate; Oxaloacetate; Glycine; Glyoxylate; Formate; L-Serine; Formaldehyde; Phosphoenolpyruvate; L-Tyrosine; D-Fructose 6-phosphate; Tetrahydrofolate; Glycerone phosphate; D-Glyceraldehyde 3-phosphate; Methanol; 5,10-Methylenetetrahydrofolate; (S)-Malate; Hydroxypyruvate; Glycerone; 3-Phospho-D-glycerate; D-Ribulose 5-phosphate; Methylamine; Acetyl phosphate; D-Xylulose 5-phosphate; CO; D-Glycerate; 2-Oxoadipate; D-Fructose 1,6-bisphosphate; Tyramine; Dimethylamine; Trimethylamine; Sulfoacetaldehyde; 2-Phospho-D-glycerate; Methanofuran; Coenzyme F420; Formylmethanofuran; O-Phospho-L-serine; S-Formylglutathione; N-Methyl-L-glutamate; Reduced coenzyme F420; Trimethylamine N-oxide; 5,6,7,8-Tetrahydromethanopterin; 5-Formyl-5,6,7,8-tetrahydromethanopterin; Methane; 3-Phosphonooxypyruvate; Coenzyme M; 2-(Methylthio)ethanesulfonate; 5,10-Methenyltetrahydromethanopterin; L-Malyl-CoA; 5,10-Methylenetetrahydromethanopterin; 5-Methyl-5,6,7,8-tetrahydromethanopterin; Coenzyme B; 5-Amino-6-(1-D-ribitylamino)uracil; Coenzyme M 7-mercaptoheptanoylthreonine-phosphate heterodisulfide; 3-Sulfopyruvate; D-arabino-Hex-3-ulose 6-phosphate; (2R)-O-Phospho-3-sulfolactate; (2R)-3-Sulfolactate; S-(Hydroxymethyl)glutathione; (R)-(Homo)2-citrate; 2-Oxopimelate; 2-Oxosuberate; 7-Oxoheptanoic acid; 7-Mercaptoheptanoic acid; 7-Mercaptoheptanoylthreonine; (-)-threo-Iso(homo)2-citrate; (R)-(Homo)3-citrate; (-)-threo-Iso(homo)3-citrate; 5-Methyl-H4SPT; Tetrahydrosarcinapterin; Coenzyme F420-3; Coenzyme F420-1; Coenzyme F420-0; 7,8-Didemethyl-8-hydroxy-5-deazariboflavin; (2S)-Lactyl-2-diphospho-5'-guanosine; (2S)-2-Phospholactate; cis-(Homo)2-aconitate; cis-(Homo)3-aconitate; gamma-Glutamyltyramine; (5-Formylfuran-3-yl)methyl phosphate; [5-(Aminomethyl)furan-3-yl]methyl phosphate; [5-(Aminomethyl)furan-3-yl]methyl diphosphate; (4-{4-[2-(gamma-L-Glutamylamino)ethyl]phenoxymethyl}furan-2-yl)methanamine; 5-Amino-5-(4-hydroxybenzyl)-6-(D-ribitylimino)-5,6-dihydrouracil; Dehydro coenzyme F420-0; Enolpyruvoyl-2-diphospho-5'-guanosine

Modules complete in this genome
Serine biosynthesis, glycerate-3P => serine (M00020)
Formaldehyde assimilation, ribulose monophosphate pathway (M00345)

Related pathways
Glycolysis / Gluconeogenesis; Pentose phosphate pathway; Glycine, serine and threonine metabolism; Lysine biosynthesis; Glyoxylate and dicarboxylate metabolism; Other carbon fixation pathways; Riboflavin metabolism; Folate biosynthesis; Nitrogen metabolism; Sulfur metabolism
